L-phenylalanine biosynthesis in Litoreibacter ascidiaceicola

Class: Amino-acid biosynthesis. Proteins placed by automatic annotation (unreviewed entries).

Sub-pathway: phenylpyruvate from prephenate
Step 1 of 1: prephenate dehydratase (EC 4.2.1.51). Genes: SAMN05444273_108125 (A0A1M5D794)
  prephenate + H(+) = 3-phenylpyruvate + CO2 + H2O [RHEA:21648]
